Pathway: Non-alcoholic fatty liver disease - Arvicanthis niloticus (African grass rat)
KEGG pathway anu04932
Organism: Arvicanthis niloticus (African grass rat) (Eukaryotes > Animals > Mammals > Rodents)
Derived from the reference map by orthology, which does not show that the pathway is active here.
Class: Human Diseases > Endocrine and metabolic disease

Non-alcoholic fatty liver disease (NAFLD) represents a spectrum ranging from simple steatosis to more severe steatohepatitis with hepatic inflammation and fibrosis, known as nonalcoholic steatohepatitis (NASH). NASH may further lead to cirrhosis and hepatocellular carcinoma (HCC). This map shows a stage-dependent progression of NAFLD. In the first stage of NAFLD, excess lipid accumulation has been demonstrated. The main cause is the induction of insulin resistance, which leads to a defect in insulin suppression of free fatty acids (FAAs) disposal. In addition, two transcription factors, SREBP-1c and PPAR-alpha, activate key enzymes of lipogenesis and increase the synthesis of FAAs in liver. In the second stage, as a consequence of the progression to NASH, the production of reactive oxygen species (ROS) is enhanced due to oxidation stress through mitochondrial beta-oxidation of fatty acids and endoplamic reticulum (ER) stress, leading to lipid peroxidation. The lipid peroxidation can further cause the production of cytokines (Fas ligand, TNF-alpha, IL-8 and TGF), promoting cell death, inflammation and fibrosis. The activation of JNK, which is induced by ER stress, TNF-alpha and FAAs, is also associated with NAFLD progression. Increased JNK promotes cytokine production and initiation of HCC.

[Interactions and regulation (reference wiring, genes placed by orthology)]
Tnf activates Tnfrsf1a.
Tnfrsf1a indirectly activates Nfkb1/Rela.
Nfkb1/Rela induces expression of Il6.
Il6 activates Il6r.
Il6r indirectly induces expression of Socs3.
Socs3 inhibits Irs1/Irs2.
Irs1/Irs2 activates Pik3cb group (Pik3cb, Pik3ca, Pik3cd, Pik3r3, Pik3r2, Pik3r1).
Pik3cb group indirectly activates Akt1/Akt2/Akt3.
Akt1/Akt2/Akt3 inhibits Gsk3a/Gsk3b by phosphorylation.
Ins/117723507 [INS] activates Insr.
Insr activates Irs1/Irs2.
Lep activates Lepr.
Lepr indirectly activates Prkaa2 group (Prkaa2, Prkaa1, Prkab1, Prkab2, Prkag3, Prkag1, Prkag2).
D-Glucose activates Mlxipl/Mlx/Mlxip.
Mlxipl/Mlx/Mlxip induces expression of Pklr.
Nr1h3 binds Rxra.
The complex of Nr1h3 + Rxra induces expression of Srebf1.
Adipoq activates Adipor2/Adipor1.
Adipoq indirectly activates Ppara.
Adipor2/Adipor1 indirectly activates Prkaa2 group.
Ppara binds Rxra.
Fatty acid indirectly activates Ppara, Cdc42, Rac1, Tnf, Ern1 and Eif2ak3.
Fatty acid activates Faslg.
Tnf indirectly activates Mapk8/Mapk9.
Mapk8/Mapk9 activates Itch by phosphorylation.
Itch indirectly activates Casp8.
Casp8 activates Bid.
Bid indirectly activates Cycs group (Cycs, 117700217 [CYC], 117701548 [CYC], 117704117 [CYC], 117717119 [CYC]).
Cycs group indirectly activates Casp3 and Casp7.
Rac1 activates Map3k11.
Map3k11 indirectly activates Mapk8/Mapk9.
Mapk8/Mapk9 activates Fos/Jun.
Cdc42 activates Map3k11.
Eif2ak3 phosphorylates Eif2s1.
Eif2s1 activates Atf4.
Atf4 activates Ddit3.
Ddit3 activates Bcl2l11.
Bcl2l11 activates Bax.
Ern1 activates Traf2 and Xbp1.
Xbp1 induces expression of Cebpa.
Traf2 activates Map3k5 and Ikbkb.
Map3k5 activates Mapk8/Mapk9.
Ikbkb activates Nfkb1/Rela.
Nfkb1/Rela induces expression of Il1a/Il1b and Tnf.
Faslg activates Fas.
Fas indirectly activates Casp8.

[Genes]
Sdha (117723771): succinate dehydrogenase [ubiquinone] flavoprotein subunit, mitochondrial [K00234; EC 1.3.5.1]
Sdhb (117709445): succinate dehydrogenase [ubiquinone] iron-sulfur subunit, mitochondrial [K00235; EC 1.3.5.1]
Sdhc (117721910): succinate dehydrogenase cytochrome b560 subunit, mitochondrial [K00236]
Sdhd (117699282): succinate dehydrogenase [ubiquinone] cytochrome b small subunit, mitochondrial [K00237]
Uqcrfs1 (117714289): cytochrome b-c1 complex subunit Rieske, mitochondrial [K00411; EC 7.1.1.8]
Cyc1 (117719211): ubiquinol-cytochrome c reductase cytochrome c1 subunit [K00413]
Uqcrc1 (117693216): ubiquinol-cytochrome c reductase core subunit 1 [K00414]
Uqcrc2 (117711854): ubiquinol-cytochrome c reductase core subunit 2 [K00415]
Uqcrh (117708835): ubiquinol-cytochrome c reductase subunit 6 [K00416]
Uqcrb (117719400): ubiquinol-cytochrome c reductase subunit 7 [K00417]
Uqcrq (117709919): ubiquinol-cytochrome c reductase subunit 8 [K00418]
Uqcr10 (117713091): ubiquinol-cytochrome c reductase subunit 9 [K00419]
117696333: ubiquinol-cytochrome c reductase subunit 10 [K00420]
Pik3cb (117693421): phosphatidylinositol 4,5-bisphosphate 3-kinase catalytic subunit beta isoform [K00922; EC 2.7.1.153]
Pik3ca (117706649): phosphatidylinositol 4,5-bisphosphate 3-kinase catalytic subunit alpha isoform [K00922; EC 2.7.1.153]
Pik3cd (117708986): phosphatidylinositol 4,5-bisphosphate 3-kinase catalytic subunit delta isoform isoform X1 [K00922; EC 2.7.1.153]
Bax (117722249): apoptosis regulator BAX isoform X1 [K02159]
Casp3 (117721984): caspase-3 [K02187; EC 3.4.22.56]
Cox4i2 (117703919): cytochrome c oxidase subunit 4 [K02263]
Cox4i1 (117722943): cytochrome c oxidase subunit 4 [K02263]
117698983: cytochrome c oxidase subunit 5A, mitochondrial [K02264]
Cox5a (143439350): cytochrome c oxidase subunit 5a [K02264]
Cox5b (117722580): cytochrome c oxidase subunit 5b [K02265]
Cox6a2 (117718759): cytochrome c oxidase subunit 6a [K02266]
Cox6a1 (143437628): cytochrome c oxidase subunit 6a [K02266]
Cox6b1 (117714260): cytochrome c oxidase subunit 6b [K02267]
Cox6c (117718463): cytochrome c oxidase subunit 6c [K02268]
Cox7a2 (117693206): cytochrome c oxidase subunit 7a [K02270]
Cox7a1 (117706043): cytochrome c oxidase subunit 7a [K02270]
Cox7a2l (117716742): cytochrome c oxidase subunit 7a [K02270]
117717772: cytochrome c oxidase subunit 7A2, mitochondrial-like [K02270]
Cox7b (117694048): cytochrome c oxidase subunit 7b [K02271]
Cox7b2 (117712474): cytochrome c oxidase subunit 7b [K02271]
Cox7c (143440368): cytochrome c oxidase subunit 7c [K02272]
Cox8a (117716188): cytochrome c oxidase subunit 8 [K02273]
117723087: cytochrome c oxidase subunit 8 [K02273]
Cox8c (143436627): cytochrome c oxidase subunit 8 [K02273]
Nfkb1 (117707042): nuclear factor NF-kappa-B p105 subunit isoform X1 [K02580]
Pik3r3 (117708961): phosphatidylinositol 3-kinase regulatory subunit gamma isoform X1 [K02649]
Pik3r2 (117721973): phosphatidylinositol 3-kinase regulatory subunit beta isoform X1 [K02649]
Pik3r1 (117723761): phosphatidylinositol 3-kinase regulatory subunit alpha isoform X2 [K02649]
Gsk3b (117718295): glycogen synthase kinase-3 beta isoform X1 [K03083; EC 2.7.11.26]
Tnf (117724681): tumor necrosis factor isoform X1 [K03156]
Tnfrsf1a (117714946): tumor necrosis factor receptor superfamily member 1A [K03158]
Traf2 (117710914): TNF receptor-associated factor 2 [K03173; EC 2.3.2.27]
Eif2s1 (117697169): eukaryotic translation initiation factor 2 subunit 1 [K03237]
Eif2s1 (143437063): eukaryotic translation initiation factor 2 subunit 1 [K03237]
Ndufs1 (117705025): NADH-ubiquinone oxidoreductase 75 kDa subunit, mitochondrial [K03934; EC 7.1.1.2]
Ndufs2 (117721511): NADH dehydrogenase [ubiquinone] iron-sulfur protein 2, mitochondrial [K03935; EC 7.1.1.2]
Ndufs3 (117702838): NADH dehydrogenase [ubiquinone] iron-sulfur protein 3, mitochondrial [K03936; EC 7.1.1.2]
Ndufs4 (117724061): NADH dehydrogenase (ubiquinone) Fe-S protein 4 [K03937]
Ndufs5 (117708887): NADH dehydrogenase (ubiquinone) Fe-S protein 5 [K03938]
Ndufs6 (117723942): NADH dehydrogenase (ubiquinone) Fe-S protein 6 [K03939]
Ndufs7 (117696448): NADH dehydrogenase (ubiquinone) Fe-S protein 7 [K03940; EC 7.1.1.2]
Ndufs7 (143435855): NADH dehydrogenase [ubiquinone] iron-sulfur protein 7, mitochondrial isoform X1 [K03940; EC 7.1.1.2]
Ndufs8 (117699164): NADH dehydrogenase [ubiquinone] iron-sulfur protein 8, mitochondrial isoform X2 [K03941; EC 7.1.1.2]
Ndufv1 (117717267): NADH dehydrogenase [ubiquinone] flavoprotein 1, mitochondrial [K03942; EC 7.1.1.2]
Ndufv2 (117693334): NADH dehydrogenase [ubiquinone] flavoprotein 2, mitochondrial isoform X1 [K03943; EC 7.1.1.2]
Ndufv3 (117724927): NADH dehydrogenase (ubiquinone) flavoprotein 3 [K03944]
Ndufa1 (117695530): NADH dehydrogenase (ubiquinone) 1 alpha subcomplex subunit 1 [K03945]
Ndufa2 (117719676): NADH dehydrogenase (ubiquinone) 1 alpha subcomplex subunit 2 [K03946]
Ndufa3 (117700986): NADH dehydrogenase [ubiquinone] 1 alpha subcomplex subunit 3 [K03947]
Ndufa3 (143440897): NADH dehydrogenase (ubiquinone) 1 alpha subcomplex subunit 3 [K03947]
Ndufa5 (117721063): NADH dehydrogenase (ubiquinone) 1 alpha subcomplex subunit 5 [K03949]
Ndufa6 (117719094): NADH dehydrogenase (ubiquinone) 1 alpha subcomplex subunit 6 [K03950]
Ndufa7 (117696476): NADH dehydrogenase (ubiquinone) 1 alpha subcomplex subunit 7 [K03951]
Ndufa8 (117702620): NADH dehydrogenase (ubiquinone) 1 alpha subcomplex subunit 8 [K03952]
Ndufa9 (117715552): NADH dehydrogenase (ubiquinone) 1 alpha subcomplex subunit 9 [K03953]
Ndufa10 (117722592): NADH dehydrogenase (ubiquinone) 1 alpha subcomplex subunit 10 [K03954]
Ndufab1 (117696464): NADH dehydrogenase (ubiquinone) 1 alpha/beta subcomplex 1, acyl-carrier protein [K03955]
Ndufa11 (117704950): NADH dehydrogenase (ubiquinone) 1 alpha subcomplex subunit 11 [K03956]
Ndufb1 (117697135): NADH dehydrogenase (ubiquinone) 1 beta subcomplex subunit 1 [K03957]
Ndufb2 (117721060): NADH dehydrogenase (ubiquinone) 1 beta subcomplex subunit 2 [K03958]
Ndufb3 (117706269): NADH dehydrogenase (ubiquinone) 1 beta subcomplex subunit 3 [K03959]
Ndufb4 (117717845): NADH dehydrogenase (ubiquinone) 1 beta subcomplex subunit 4 [K03960]
Ndufb5 (117707265): NADH dehydrogenase (ubiquinone) 1 beta subcomplex subunit 5 [K03961]
Ndufb6 (117708246): NADH dehydrogenase (ubiquinone) 1 beta subcomplex subunit 6 [K03962]
Ndufb7 (117723041): NADH dehydrogenase (ubiquinone) 1 beta subcomplex subunit 7 [K03963]
Ndufb8 (117723681): NADH dehydrogenase (ubiquinone) 1 beta subcomplex subunit 8 [K03964]
Ndufb9 (117718427): NADH dehydrogenase (ubiquinone) 1 beta subcomplex subunit 9 [K03965]
Ndufb10 (117711047): NADH dehydrogenase (ubiquinone) 1 beta subcomplex subunit 10 [K03966]
Ndufc1 (117706907): NADH dehydrogenase (ubiquinone) 1 subunit C1 [K03967]
117695049: NADH dehydrogenase (ubiquinone) 1 subunit C2 [K03968]
Ndufc2 (117715226): NADH dehydrogenase (ubiquinone) 1 subunit C2 [K03968]
Atf4 (117719125): cyclic AMP-dependent transcription factor ATF-4 [K04374]
Fos (117697448): proto-oncogene c-Fos [K04379]
Fos (143436951): protein c-Fos [K04379]
Il1a (117704255): interleukin-1 alpha [K04383]
Faslg (117716367): tumor necrosis factor ligand superfamily member 6 isoform X1 [K04389]
Fas (117700780): tumor necrosis factor receptor superfamily member 6 isoform X1 [K04390]
Rac1 (117697870): ras-related C3 botulinum toxin substrate 1 isoform X1 [K04392]
Rac1 (143438080): ras-related C3 botulinum toxin substrate 1 isoform X1 [K04392]
Cdc42 (117708461): cell division control protein 42 homolog isoform X1 [K04393]
Casp7 (117696275): caspase-7 [K04397; EC 3.4.22.60]
Casp8 (117704983): caspase-8 [K04398; EC 3.4.22.61]
Map3k11 (117718167): mitogen-activated protein kinase kinase kinase 11 [K04419; EC 2.7.11.25]
Map3k5 (117701010): mitogen-activated protein kinase kinase kinase 5 [K04426; EC 2.7.11.25]
Map3k5 (143441024): mitogen-activated protein kinase kinase kinase 5 isoform X1 [K04426; EC 2.7.11.25]
Mapk8 (117705037): mitogen-activated protein kinase 8 isoform X1 [K04440; EC 2.7.11.24]
Mapk9 (117709966): mitogen-activated protein kinase 9 isoform X1 [K04440; EC 2.7.11.24]
Mapk12 (117718601): mitogen-activated protein kinase 12 isoform X1 [K04441; EC 2.7.11.24]
Mapk11 (117718602): mitogen-activated protein kinase 11 [K04441; EC 2.7.11.24]
Mapk14 (117724304): mitogen-activated protein kinase 14 isoform X1 [K04441; EC 2.7.11.24]
Mapk13 (117724423): mitogen-activated protein kinase 13 [K04441; EC 2.7.11.24]
Jun (117709069): transcription factor AP-1 [K04448]
Ddit3 (117696642): DNA damage-inducible transcript 3 protein [K04452]
Ddit3 (143436303): DNA damage-inducible transcript 3 protein [K04452]
Akt1 (117697536): RAC-alpha serine/threonine-protein kinase isoform X1 [K04456; EC 2.7.11.1]
Akt2 (117706636): RAC-beta serine/threonine-protein kinase isoform X1 [K04456; EC 2.7.11.1]
Akt3 (117721481): RAC-gamma serine/threonine-protein kinase isoform X1 [K04456; EC 2.7.11.1]
Akt1 (143436721): RAC-alpha serine/threonine-protein kinase [K04456; EC 2.7.11.1]
Il1b (117704054): interleukin-1 beta isoform X1 [K04519]
Ins (117722990): insulin [K04526]
117723507: insulin [K04526]
Insr (117697878): insulin receptor isoform X1 [K04527; EC 2.7.10.1]
Insr (143438176): insulin receptor isoform X1 [K04527; EC 2.7.10.1]
Socs3 (117711957): suppressor of cytokine signaling 3 [K04696]
Bid (117715167): BH3-interacting domain death agonist [K04726]
Rela (117722582): transcription factor p65 [K04735]
Il6r (117707604): interleukin-6 receptor subunit alpha [K05055]
Lepr (117709467): leptin receptor isoform X1 [K05062]
Il6 (117720807): interleukin-6 [K05405]
Lep (117720382): leptin [K05424]
Itch (117704516): E3 ubiquitin-protein ligase Itchy homolog [K05632; EC 2.3.2.26]
Irs2 (117721708): insulin receptor substrate 2 [K07187]
Srebf1 (117711604): sterol regulatory element-binding protein 1 isoform X1 [K07197]
Prkaa2 (117708512): 5'-AMP-activated protein kinase catalytic subunit alpha-2 isoform X1 [K07198; EC 2.7.11.31]
Prkaa1 (117723868): 5'-AMP-activated protein kinase catalytic subunit alpha-1 isoform X1 [K07198; EC 2.7.11.31]
Prkab1 (117698037): 5'-AMP-activated protein kinase subunit beta-1 [K07199]
Prkab2 (117707094): 5'-AMP-activated protein kinase subunit beta-2 isoform X1 [K07199]
Prkab1 (143437643): 5'-AMP-activated protein kinase subunit beta-1 [K07199]
Prkag3 (117705444): 5'-AMP-activated protein kinase subunit gamma-3 isoform X2 [K07200]
Prkag1 (117719091): 5'-AMP-activated protein kinase subunit gamma-1 isoform X1 [K07200]
Prkag2 (117720702): 5'-AMP-activated protein kinase subunit gamma-2 isoform X1 [K07200]
Ikbkb (117721547): inhibitor of nuclear factor kappa-B kinase subunit beta isoform X3 [K07209; EC 2.7.11.10]
Ppara (117718753): peroxisome proliferator-activated receptor alpha [K07294]
Adipoq (117717892): adiponectin [K07296]
Adipor2 (117714913): adiponectin receptor protein 2 [K07297]
Adipor1 (117716091): adiponectin receptor protein 1 [K07297]
Cyp2e1 (117715822): cytochrome P450 2E1 [K07415; EC 1.14.14.-]
Rxra (117703056): retinoic acid receptor RXR-alpha [K08524]
Pparg (117715534): peroxisome proliferator-activated receptor gamma isoform X1 [K08530]
Nr1h3 (117703799): oxysterols receptor LXR-alpha isoform X1 [K08536]
117700217: cytochrome c [K08738]
117701548: cytochrome c [K08738]
117704117: cytochrome c [K08738]
117717119: cytochrome c [K08738]
Cycs (117720836): cytochrome c [K08738]
Gsk3a (117706936): glycogen synthase kinase-3 alpha [K08822; EC 2.7.11.26]
Ern1 (117710754): serine/threonine-protein kinase/endoribonuclease IRE1 [K08852; EC 2.7.11.1, 3.1.26.-]
Eif2ak3 (117715254): eukaryotic translation initiation factor 2-alpha kinase 3 isoform X1 [K08860; EC 2.7.11.1]
Xbp1 (117712939): LOW QUALITY PROTEIN: X-box-binding protein 1 [K09027]
Cebpa (117697881): CCAAT/enhancer-binding protein alpha [K09055]
Mlxipl (117697975): carbohydrate-responsive element-binding protein isoform X1 [K09113]
Mlx (117710092): max-like protein X isoform X1 [K09113]
Mlxip (143437769): MLX-interacting protein [K09113]
Mlxipl (143437891): carbohydrate-responsive element-binding protein isoform X1 [K09113]
Ndufb11 (117694045): NADH dehydrogenase (ubiquinone) 1 beta subcomplex subunit 11 [K11351]
Ndufa12 (143436093): NADH dehydrogenase (ubiquinone) 1 alpha subcomplex subunit 12 [K11352]
Ndufa13 (117721810): NADH dehydrogenase (ubiquinone) 1 alpha subcomplex subunit 13 [K11353]
Pklr (117707155): pyruvate kinase PKLR isoform X1 [K12406; EC 2.7.1.40]
Tgfb1 (117713589): transforming growth factor beta-1 proprotein [K13375]
Irs1 (117722352): insulin receptor substrate 1 [K16172]
Bcl2l11 (117703834): bcl-2-like protein 11 isoform X1 [K16341]
